MapMan bin: Carbohydrate metabolism > sucrose metabolism > biosynthesis > cytosolic fructose-bisphosphate aldolase
Species: Actinidia chinensis
Database: MapMan bin assignment (PLAZA 5.0)
Identifier: 3.1.2.2
Parent bin: Carbohydrate metabolism > sucrose metabolism > biosynthesis

Genes assigned to this bin (4):
Actinidia03658, Actinidia31287, Actinidia10399, Actinidia00839
